Organism: Homo sapiens

Components:
CD1A (T-cell surface glycoprotein CD1a, UniProt P06126)
SYPL2 (Synaptophysin-like protein 2, UniProt Q5VXT5)
TMEM120A (Transmembrane protein 120A, UniProt Q9BXJ8)
RNF167 (E3 ubiquitin-protein ligase RNF167, UniProt Q9H6Y7)

hu.MAP: huMAP3_13197.1
Evidence: machine learning method evidence used in automatic assertion (ECO:0008004)

Complex: Predicted complex CD1A-RNF167-SYPL2-TMEM120A
Complex Portal accession: CPX-18905